BnaAnng01980D targets
Brassica napus, PlantRegMap

Method: promoter motif matches that lie in conserved elements or pass the FunTFBS conservation filter

Targets with a functional binding site (FunTFBS) (234):
BnaA01g04350D, BnaA01g06950D, BnaA01g10350D, BnaA01g10430D, BnaA01g12670D, BnaA01g20190D, BnaA01g23190D, BnaA01g23960D, BnaA01g32500D, BnaA01g34360D, BnaA02g01220D, BnaA02g03720D, BnaA02g04400D, BnaA02g04660D, BnaA02g06600D, BnaA02g11760D, BnaA02g16520D, BnaA02g18570D, BNAA02G23910D, BnaA02g25690D, BnaA02g26130D, BnaA02g31740D, BnaA02g34070D, BnaA02g36180D, BnaA02g36970D,
BnaA03g02240D, BnaA03g06740D, BnaA03g08550D, BnaA03g12180D, BnaA03g12200D, BnaA03g18320D, BnaA03g18480D, BnaA03g30730D, BnaA03g32770D, BnaA03g37660D, BnaA03g38480D, BnaA03g50200D, BnaA03g52140D, BnaA03g54860D, BnaA03g55320D, BnaA03g56500D, BnaA04g01910D, BnaA04g01920D, BnaA04g02170D, BnaA04g02760D, BnaA04g05510D, BnaA04g05850D, BnaA04g07220D, BnaA04g08980D, BnaA04g23700D,
BnaA04g26370D, BnaA04g26380D, BnaA04g27350D, BnaA05g02800D, BnaA05g04520D, BnaA05g09210D, BnaA05g10180D, BnaA05g18600D, BnaA05g19600D, BnaA05g27650D, BnaA05g29000D, BnaA05g31810D, BnaA05g32780D, BnaA05g34680D, BnaA06g04010D, BnaA06g07150D, BnaA06g07160D, BnaA06g07330D, BnaA06g17230D, BnaA06g18430D, BnaA06g21010D, BnaA06g25880D, BnaA06g33640D, BnaA06g35160D, BnaA06g35960D,
BnaA06g38080D, BnaA06g38090D, BnaA07g02960D, BnaA07g26870D, BnaA07g28630D, BnaA07g30000D, BNAA07G32290D, BnaA07g32640D, BnaA07g33210D, BnaA07g33460D, BnaA07g36920D, BnaA07g37280D, BNAA07G37590D, BnaA08g06410D, BnaA08g08150D, BnaA08g11770D, BnaA08g14580D, BnaA08g18370D, BnaA08g18380D, BnaA08g28890D, BnaA08g29970D, BnaA09g07380D, BnaA09g07700D, BnaA09g09680D, BnaA09g09690D,
BnaA09g11540D, BNAA09G18570D, BnaA09g33900D, BnaA09g35410D, BnaA09g37040D, BnaA09g37050D, BnaA09g37750D, BnaA09g39080D, BnaA09g40790D, BnaA09g52060D, BnaA09g55010D, BnaA09g55160D, BnaA09g57030D, BnaA10g01480D, BnaA10g06220D, BnaA10g09180D, BnaA10g18410D, BnaA10g26620D, BnaAnng00120D, BnaAnng04990D, BnaAnng15140D, BnaAnng19310D, BnaAnng21350D, BnaAnng22230D, BnaAnng23500D,
BnaAnng29460D, BnaAnng30120D, BnaAnng30540D, BnaC01g03580D, BnaC01g05810D, BnaC01g08360D, BnaC01g11690D, BnaC01g14310D, BnaC01g16130D, BnaC01g16240D, BnaC01g17810D, BnaC01g23230D, BnaC01g31050D, BnaC01g39680D, BnaC02g05820D, BnaC02g06440D, BnaC02g07500D, BnaC02g14180D, BnaC02g16150D, BnaC02g22330D, BnaC02g25780D, BnaC02g33490D, BNAC02G34250D, BnaC02g39390D, BnaC02g40380D,
BnaC02g43940D, BnaC02g44510D, BnaC03g02540D, BnaC03g08610D, BnaC03g13350D, BnaC03g21830D, BnaC03g21960D, BnaC03g22500D, BnaC03g37870D, BnaC03g45290D, BnaC03g48030D, BnaC04g00620D, BNAC04G11100D, BnaC04g23950D, BnaC04g24860D, BnaC04g27000D, BnaC04g28440D, BnaC04g31120D, BNAC04G43810D, BnaC04g55870D, BnaC05g01510D, BnaC05g03250D, BnaC05g03260D, BnaC05g04370D, BnaC05g09360D,
BnaC05g09380D, BNAC05G20180D, BnaC05g30720D, BnaC05g46400D, BnaC06g07650D, BnaC06g14920D, BnaC06g30610D, BnaC06g33960D, BnaC06g36730D, BnaC06g36740D, BnaC06g37770D, BnaC07g03160D, BnaC07g04600D, BnaC07g06130D, BnaC07g06640D, BnaC07g10810D, BnaC07g14500D, BnaC07g38460D, BnaC07g39230D, BnaC07g44250D, BnaC07g48950D, BnaC07g48960D, BnaC08g06930D, BnaC08g10800D, BnaC08g11250D,
BnaC08g13660D, BnaC08g20330D, BNAC08G22320D, BnaC08g23910D, BnaC08g24690D, BnaC08g25210D, BnaC08g25810D, BnaC08g26770D, BnaC08g31260D, BnaC08g34160D, BnaC08g36750D, BnaC09g07300D, BnaC09g14920D, BnaC09g23720D, BnaC09g26540D, BnaC09g31780D, BnaC09g41970D, BnaC09g45020D, BnaCnng14810D, BnaCnng15040D, BnaCnng18550D, BnaCnng18680D, BNACNNG24830D, BNACNNG32520D, BnaCnng32930D,
BnaCnng35300D, BnaCnng35670D, BnaCnng37980D, BnaCnng38210D, BnaCnng41180D, BnaCnng45300D, BnaCnng63180D, BNACNNG68830D, BnaUnng02430D
